Folate transport and metabolism - Malassezia restricta
KEGG pathway mrt04981
Organism: Malassezia restricta (Eukaryotes > Fungi > Basidiomycetes > Malasseziomycetes)
The steps and any description are KEGG's general ones. This genome's genes are matched to them by orthology.
Class: Organismal Systems > Digestive system

[Genes]
  MRET_0211: 5-formyltetrahydrofolate cyclo-ligase [K01934; EC 6.3.3.2]
  MRET_3502: methylenetetrahydrofolate dehydrogenase (NADP+) [K00288; EC 1.5.1.5, 3.5.4.9, 6.3.4.3]
  MRET_0589: methylenetetrahydrofolate reductase (NADPH) [K25004; EC 1.5.1.53]
  MRET_0910: methylenetetrahydrofolate reductase (NADPH) [K25004; EC 1.5.1.53]
  MRET_2214: metal resistance protein YCF1 [K05665; EC 7.6.2.3]
  MRET_1823: folylpolyglutamate synthase [K01930; EC 6.3.2.17]
  MRET_2380: dihydrofolate reductase [K00287; EC 1.5.1.3]
  MRET_0897: glycine hydroxymethyltransferase [K00600; EC 2.1.2.1]
  MRET_0357: thymidylate synthase [K00560; EC 2.1.1.45]
